# Aminobenzoate degradation - Paenibacillus vortex
KEGG pathway pvo00627
Organism: Paenibacillus vortex (Prokaryotes > Bacteria > Bacilli > Paenibacillus)
The steps and any description are KEGG's general ones. This genome's genes are matched to them by orthology.
Class: Metabolism > Xenobiotics biodegradation and metabolism

Reactions
- 4-Hydroxy-3-methoxy-benzaldehyde => Vanillate. 4-Hydroxy-3-methoxy-benzaldehyde + NAD+ + H2O <=> Vanillate + NADH + H+ (R05699, EC 1.2.1.67). Catalysed by vanillin dehydrogenase: PVOR_20094.
- Phenol => 4-Hydroxybenzoate. 4-Hydroxybenzoate <=> Phenol + CO2 (R01238, EC 4.1.1.61). Catalysed by flavin prenyltransferase: PVOR_13524; 4-hydroxybenzoate decarboxylase subunit C: PVOR_29544.
- Benzamide => Benzoate. Benzamide + H2O <=> Benzoate + Ammonia (R05590, EC 3.5.1.4). Catalysed by amidase: PVOR_00280, PVOR_00440, PVOR_21044.
